MapMan bin: Amino acid metabolism > biosynthesis > aspartate family
Species: Lactuca sativa
Database: MapMan bin assignment (PLAZA 5.0)
Identifier: 4.1.2
Parent bin: Amino acid metabolism > biosynthesis
Child terms with annotated genes: Amino acid metabolism > biosynthesis > aspartate family > asparagine (7); Amino acid metabolism > biosynthesis > aspartate family > aspartate-derived amino acids (54)

Amino acid metabolism > biosynthesis > aspartate family > asparagine (7):
Lsat_1_v5_gn_9_19881 Lsat_1_v5_gn_5_82521 Lsat_1_v5_gn_5_45700 Lsat_1_v5_gn_5_64980 Lsat_1_v5_gn_4_128420 Lsat_1_v5_gn_5_23420 Lsat_1_v5_gn_1_22601

Amino acid metabolism > biosynthesis > aspartate family > aspartate-derived amino acids (54):
- Lsat_1_v5_gn_9_125160
- Lsat_1_v5_gn_4_4901
- Lsat_1_v5_gn_5_140080
- Lsat_1_v5_gn_4_56041
- Lsat_1_v5_gn_3_14400
- Lsat_1_v5_gn_9_6080
- Lsat_1_v5_gn_2_111181
- Lsat_1_v5_gn_1_112921
- Lsat_1_v5_gn_7_37420
- Lsat_1_v5_gn_2_74881
- Lsat_1_v5_gn_7_104120
- Lsat_1_v5_gn_3_14340
- Lsat_1_v5_gn_9_123180
- Lsat_1_v5_gn_8_39781
- Lsat_1_v5_gn_8_35340
- Lsat_1_v5_gn_4_169480
- Lsat_1_v5_gn_9_83520
- Lsat_1_v5_gn_6_63381
- Lsat_1_v5_gn_9_97501
- Lsat_1_v5_gn_7_19900
- Lsat_1_v5_gn_5_103240
- Lsat_1_v5_gn_2_108501
- Lsat_1_v5_gn_5_3940
- Lsat_1_v5_gn_1_56140
- Lsat_1_v5_gn_5_98660
- Lsat_1_v5_gn_5_21680
- Lsat_1_v5_gn_3_35820
- Lsat_1_v5_gn_0_22641
- Lsat_1_v5_gn_5_186100
- Lsat_1_v5_gn_8_121420
- Lsat_1_v5_gn_5_115400
- Lsat_1_v5_gn_4_80820
- Lsat_1_v5_gn_3_17660
- Lsat_1_v5_gn_4_17621
- Lsat_1_v5_gn_5_141661
- Lsat_1_v5_gn_4_71321
- Lsat_1_v5_gn_4_107960
- Lsat_1_v5_gn_8_82641
- Lsat_1_v5_gn_6_32121
- Lsat_1_v5_gn_9_93900
- Lsat_1_v5_gn_7_90480
- Lsat_1_v5_gn_2_103541
- Lsat_1_v5_gn_6_10901
- Lsat_1_v5_gn_2_104041
- Lsat_1_v5_gn_5_60580
- Lsat_1_v5_gn_1_380
- Lsat_1_v5_gn_3_14320
- Lsat_1_v5_gn_7_51901
- Lsat_1_v5_gn_9_113620
- Lsat_1_v5_gn_8_23160
- Lsat_1_v5_gn_5_45560
- Lsat_1_v5_gn_3_45521
- Lsat_1_v5_gn_2_94981
- Lsat_1_v5_gn_1_62181
